L-proline biosynthesis in Bifidobacterium callimiconis

Class: Amino-acid biosynthesis. Proteins placed by automatic annotation (unreviewed entries).

Sub-pathway: L-glutamate 5-semialdehyde from L-glutamate
Step 1 of 2: glutamate 5-kinase (EC 2.7.2.11). Genes: proB (D2E23_1255, A0A430FDL2)
  L-glutamate + ATP = L-glutamyl 5-phosphate + ADP [RHEA:14877]
Step 2 of 2: glutamate-5-semialdehyde dehydrogenase (EC 1.2.1.41). Genes: proA (D2E23_0716, A0A430FF13)
  L-glutamate 5-semialdehyde + phosphate + NADP(+) = L-glutamyl 5-phosphate + NADPH + H(+) [RHEA:19541]

Sub-pathway: L-proline from L-glutamate 5-semialdehyde
Step 1 of 1: pyrroline-5-carboxylate reductase (EC 1.5.1.2). Genes: proC (D2E23_0827, A0A430FF93), proC (D2E23_0832, A0A430FFD7)
  L-proline + NADP(+) = (S)-1-pyrroline-5-carboxylate + NADPH + 2 H(+) [RHEA:14109]
  L-proline + NAD(+) = (S)-1-pyrroline-5-carboxylate + NADH + 2 H(+) [RHEA:14105]
